Organism: Papaver somniferum

Inferred computationally, by protein orthology, from the curated rice pathway; names of forms and residue numbers follow that pathway's proteins.

Steps in order:

Step 1. Ent-kaurene oxidase
Inputs: ent-kaur-16-ene + O2 + NADPH + H+
Outputs: H2O + NADP+ + ent-kaur-16-en-19-ol
Location: cytosol
Where:
  ent-kaur-16-ene = ent-kaurene
Next: step 2

Step 2. ent-kaur-16-en-19-ol+NADPH+H++O2->ent-kaur-16-en-19-al+NADP++H2O
Inputs: ent-kaur-16-en-19-ol + NADPH + H+ + O2
Outputs: ent-kaur-16-en-19-al + NADP+ + H2O
Location: cytosol
Next: step 3

Step 3. ent-kaur-16-en-19-al+NADPH+H++O2->ent-kaurenoate+NADP++H2O
Inputs: ent-kaur-16-en-19-al + NADPH + H+ + O2
Outputs: ent-kaurenoate + NADP+ + H2O
Location: cytosol
Catalyst: Ent-kaurene oxidase [endoplasmic reticulum membrane], ent-kaurene oxidase activity (EC 1.14.14.86)
Where:
  ent-kaurenoate = ent-kaur-16-en-19-oic acid
  Ent-kaurene oxidase = any of Homologues of ent-kaurene oxidase
  Homologues of ent-kaurene oxidase = any of LOC113286201, LOC113337380
Next: step 4

Step 4. Ent-kaurenoic acid oxidase
Inputs: ent-kaurenoate + O2 + NADPH + H+
Outputs: ent-7-alpha-hydroxykaurenoate + H2O + NADP+
Location: cytosol
Catalyst: LOC113348949, ent-kaurenoic acid monooxygenase activity (EC 1.14.14.107)
Where:
  ent-7-alpha-hydroxykaurenoate = ent-7alpha-hydroxykaur-16-en-19-oic acid
Next: step 5

Step 5. ent-7-alpha-hydroxykaurenoate+NADPH+H++O2->GA12-aldehyde+NADP++H2O
Inputs: ent-7-alpha-hydroxykaurenoate + NADPH + H+ + O2
Outputs: GA12-aldehyde + NADP+ + H2O
Location: cytosol
Catalyst: LOC113348949, obsolete ent-7-alpha-hydroxykaurenoate oxidase activity
Where:
  GA12-aldehyde = gibberellin A12 aldehyde
Next: step 6

Step 6. GA12-aldehyde+NADPH+O2->GA12+NADP++H2O
Inputs: GA12-aldehyde + NADPH + H+ + O2
Outputs: GA12 + NADP+ + H2O
Location: cytosol
Catalyst: LOC113348949, obsolete gibberellin 12-aldehyde oxidase activity
Where:
  GA12 = gibberellin A12

Participating genes (3): LOC113286201, LOC113337380, LOC113348949

These steps make up the pathway: GA12 biosynthesis
Plant Reactome R-PSO-1119557; GO: gibberellin 12 biosynthetic process (GO:0033470)

Part of: Hormone signaling, transport, and metabolism